Organism: Oryza sativa Japonica Group
Source: PlantRegMap (part 2 of 7)

Genes with the motif in their promoter, continued:
LOC_Os02g09460, LOC_Os02g09500, LOC_Os02g09510, LOC_Os02g09530, LOC_Os02g09590, LOC_Os02g09630, LOC_Os02g09650, LOC_Os02g09660, LOC_Os02g09730, LOC_Os02g09740, LOC_Os02g09770, LOC_Os02g09780, LOC_Os02g09810, LOC_Os02g09830, LOC_Os02g09840, LOC_Os02g09920, LOC_Os02g09940, LOC_Os02g09960, LOC_Os02g09980, LOC_Os02g09990, LOC_Os02g10130, LOC_Os02g10160, LOC_Os02g10200, LOC_Os02g10310, LOC_Os02g10320,
LOC_Os02g10350, LOC_Os02g10390, LOC_Os02g10440, LOC_Os02g10460, LOC_Os02g10520, LOC_Os02g10530, LOC_Os02g10540, LOC_Os02g10560, LOC_Os02g10580, LOC_Os02g10590, LOC_Os02g10630, LOC_Os02g10650, LOC_Os02g10700, LOC_Os02g10730, LOC_Os02g10740, LOC_Os02g10770, LOC_Os02g10794, LOC_Os02g10810, LOC_Os02g10860, LOC_Os02g10920, LOC_Os02g10930, LOC_Os02g10940, LOC_Os02g11000, LOC_Os02g11070, LOC_Os02g11100,
LOC_Os02g11130, LOC_Os02g11640, LOC_Os02g11680, LOC_Os02g11720, LOC_Os02g11810, LOC_Os02g11820, LOC_Os02g11859, LOC_Os02g11870, LOC_Os02g11890, LOC_Os02g11900, LOC_Os02g12020, LOC_Os02g12110, LOC_Os02g12150, LOC_Os02g12210, LOC_Os02g12230, LOC_Os02g12240, LOC_Os02g12260, LOC_Os02g12300, LOC_Os02g12370, LOC_Os02g12400, LOC_Os02g12430, LOC_Os02g12580, LOC_Os02g12640, LOC_Os02g12650, LOC_Os02g12740,
LOC_Os02g12750, LOC_Os02g12794, LOC_Os02g12810, LOC_Os02g12850, LOC_Os02g12860, LOC_Os02g12870, LOC_Os02g12880, LOC_Os02g12939, LOC_Os02g12980, LOC_Os02g13060, LOC_Os02g13070, LOC_Os02g13100, LOC_Os02g13110, LOC_Os02g13230, LOC_Os02g13290, LOC_Os02g13330, LOC_Os02g13700, LOC_Os02g13770, LOC_Os02g13840, LOC_Os02g13950, LOC_Os02g13960, LOC_Os02g14000, LOC_Os02g14110, LOC_Os02g14120, LOC_Os02g14130,
LOC_Os02g14140, LOC_Os02g14190, LOC_Os02g14280, LOC_Os02g14300, LOC_Os02g14320, LOC_Os02g14420, LOC_Os02g14470, LOC_Os02g14560, LOC_Os02g14570, LOC_Os02g14600, LOC_Os02g14620, LOC_Os02g14730, LOC_Os02g14790, LOC_Os02g15000, LOC_Os02g15150, LOC_Os02g15160, LOC_Os02g15220, LOC_Os02g15230, LOC_Os02g15300, LOC_Os02g15430, LOC_Os02g15500, LOC_Os02g15530, LOC_Os02g15550, LOC_Os02g15594, LOC_Os02g15610,
LOC_Os02g15690, LOC_Os02g15790, LOC_Os02g15820, LOC_Os02g15840, LOC_Os02g15860, LOC_Os02g15880, LOC_Os02g15885, LOC_Os02g15900, LOC_Os02g15970, LOC_Os02g16000, LOC_Os02g16010, LOC_Os02g16050, LOC_Os02g16160, LOC_Os02g16180, LOC_Os02g16240, LOC_Os02g16250, LOC_Os02g16270, LOC_Os02g16280, LOC_Os02g16350, LOC_Os02g16450, LOC_Os02g16480, LOC_Os02g16550, LOC_Os02g16560, LOC_Os02g16590, LOC_Os02g16600,
LOC_Os02g16630, LOC_Os02g16820, LOC_Os02g16830, LOC_Os02g16860, LOC_Os02g16880, LOC_Os02g17190, LOC_Os02g17210, LOC_Os02g17220, LOC_Os02g17250, LOC_Os02g17350, LOC_Os02g17360, LOC_Os02g17370, LOC_Os02g17390, LOC_Os02g17410, LOC_Os02g17430, LOC_Os02g17470, LOC_Os02g17500, LOC_Os02g17520, LOC_Os02g17570, LOC_Os02g17620, LOC_Os02g17650, LOC_Os02g17710, LOC_Os02g17714, LOC_Os02g17970, LOC_Os02g18020,
LOC_Os02g18070, LOC_Os02g18115, LOC_Os02g18130, LOC_Os02g18140, LOC_Os02g18320, LOC_Os02g18370, LOC_Os02g18390, LOC_Os02g18430, LOC_Os02g18470, LOC_Os02g18480, LOC_Os02g18530, LOC_Os02g18580, LOC_Os02g18610, LOC_Os02g18612, LOC_Os02g18614, LOC_Os02g18630, LOC_Os02g18670, LOC_Os02g18700, LOC_Os02g18750, LOC_Os02g18770, LOC_Os02g18800, LOC_Os02g18810, LOC_Os02g18820, LOC_Os02g18830, LOC_Os02g18880,
LOC_Os02g18940, LOC_Os02g19060, LOC_Os02g19140, LOC_Os02g19150, LOC_Os02g19180, LOC_Os02g19200, LOC_Os02g19210, LOC_Os02g19220, LOC_Os02g19240, LOC_Os02g19270, LOC_Os02g19330, LOC_Os02g19420, LOC_Os02g19460, LOC_Os02g19510, LOC_Os02g19530, LOC_Os02g19629, LOC_Os02g19700, LOC_Os02g19790, LOC_Os02g19804, LOC_Os02g19820, LOC_Os02g19960, LOC_Os02g19970, LOC_Os02g20170, LOC_Os02g20270, LOC_Os02g20380,
LOC_Os02g20394, LOC_Os02g20450, LOC_Os02g20460, LOC_Os02g20470, LOC_Os02g20500, LOC_Os02g20790, LOC_Os02g20820, LOC_Os02g20844, LOC_Os02g20890, LOC_Os02g20900, LOC_Os02g20920, LOC_Os02g20930, LOC_Os02g20934, LOC_Os02g20940, LOC_Os02g21040, LOC_Os02g21080, LOC_Os02g21110, LOC_Os02g21190, LOC_Os02g21250, LOC_Os02g21269, LOC_Os02g21290, LOC_Os02g21330, LOC_Os02g21430, LOC_Os02g21570, LOC_Os02g21650,
LOC_Os02g21670, LOC_Os02g21700, LOC_Os02g21750, LOC_Os02g21860, LOC_Os02g21910, LOC_Os02g22010, LOC_Os02g22060, LOC_Os02g22070, LOC_Os02g22080, LOC_Os02g22084, LOC_Os02g22090, LOC_Os02g22120, LOC_Os02g22190, LOC_Os02g22290, LOC_Os02g22380, LOC_Os02g22390, LOC_Os02g22400, LOC_Os02g22430, LOC_Os02g22450, LOC_Os02g22510, LOC_Os02g22720, LOC_Os02g23822, LOC_Os02g23900, LOC_Os02g23990, LOC_Os02g24000,
LOC_Os02g24190, LOC_Os02g24240, LOC_Os02g24270, LOC_Os02g24340, LOC_Os02g24354, LOC_Os02g24370, LOC_Os02g24430, LOC_Os02g24576, LOC_Os02g24598, LOC_Os02g24604, LOC_Os02g24612, LOC_Os02g24614, LOC_Os02g24628, LOC_Os02g24634, LOC_Os02g24636, LOC_Os02g24700, LOC_Os02g24710, LOC_Os02g24730, LOC_Os02g24820, LOC_Os02g24890, LOC_Os02g24930, LOC_Os02g24980, LOC_Os02g25020, LOC_Os02g25050, LOC_Os02g25070,
LOC_Os02g25080, LOC_Os02g25160, LOC_Os02g25200, LOC_Os02g25230, LOC_Os02g25310, LOC_Os02g25410, LOC_Os02g25460, LOC_Os02g25470, LOC_Os02g25580, LOC_Os02g25630, LOC_Os02g25640, LOC_Os02g25680, LOC_Os02g25700, LOC_Os02g25770, LOC_Os02g25790, LOC_Os02g25800, LOC_Os02g25850, LOC_Os02g25870, LOC_Os02g25880, LOC_Os02g25900, LOC_Os02g26160, LOC_Os02g26190, LOC_Os02g26210, LOC_Os02g26260, LOC_Os02g26330,
LOC_Os02g26349, LOC_Os02g26370, LOC_Os02g26404, LOC_Os02g26480, LOC_Os02g26490, LOC_Os02g26710, LOC_Os02g26790, LOC_Os02g26814, LOC_Os02g26860, LOC_Os02g26920, LOC_Os02g26930, LOC_Os02g26950, LOC_Os02g26970, LOC_Os02g27000, LOC_Os02g27010, LOC_Os02g27030, LOC_Os02g27050, LOC_Os02g27060, LOC_Os02g27150, LOC_Os02g27170, LOC_Os02g27300, LOC_Os02g27480, LOC_Os02g27520, LOC_Os02g27594, LOC_Os02g27730,
LOC_Os02g27740, LOC_Os02g27750, LOC_Os02g27769, LOC_Os02g27950, LOC_Os02g28110, LOC_Os02g28130, LOC_Os02g28310, LOC_Os02g28530, LOC_Os02g28600, LOC_Os02g28660, LOC_Os02g28720, LOC_Os02g28810, LOC_Os02g28860, LOC_Os02g28930, LOC_Os02g28980, LOC_Os02g29110, LOC_Os02g29140, LOC_Os02g29170, LOC_Os02g29180, LOC_Os02g29310, LOC_Os02g29320, LOC_Os02g29340, LOC_Os02g29390, LOC_Os02g29400, LOC_Os02g29510,
LOC_Os02g29610, LOC_Os02g29620, LOC_Os02g29630, LOC_Os02g29750, LOC_Os02g29870, LOC_Os02g29930, LOC_Os02g29980, LOC_Os02g30190, LOC_Os02g30200, LOC_Os02g30270, LOC_Os02g30310, LOC_Os02g30340, LOC_Os02g30420, LOC_Os02g30470, LOC_Os02g30480, LOC_Os02g30530, LOC_Os02g30540, LOC_Os02g30620, LOC_Os02g30680, LOC_Os02g30780, LOC_Os02g30880, LOC_Os02g31030, LOC_Os02g31070, LOC_Os02g31200, LOC_Os02g31220,
LOC_Os02g31845, LOC_Os02g31850, LOC_Os02g31874, LOC_Os02g31940, LOC_Os02g32030, LOC_Os02g32110, LOC_Os02g32120, LOC_Os02g32130, LOC_Os02g32180, LOC_Os02g32190, LOC_Os02g32340, LOC_Os02g32350, LOC_Os02g32420, LOC_Os02g32450, LOC_Os02g32465, LOC_Os02g32490, LOC_Os02g32530, LOC_Os02g32570, LOC_Os02g32650, LOC_Os02g32700, LOC_Os02g32730, LOC_Os02g32750, LOC_Os02g32870, LOC_Os02g32920, LOC_Os02g32980,
LOC_Os02g33100, LOC_Os02g33130, LOC_Os02g33140, LOC_Os02g33250, LOC_Os02g33335, LOC_Os02g33430, LOC_Os02g33450, LOC_Os02g33480, LOC_Os02g33490, LOC_Os02g33560, LOC_Os02g33620, LOC_Os02g33670, LOC_Os02g33680, LOC_Os02g33710, LOC_Os02g33770, LOC_Os02g33850, LOC_Os02g33860, LOC_Os02g33910, LOC_Os02g34010, LOC_Os02g34060, LOC_Os02g34170, LOC_Os02g34180, LOC_Os02g34240, LOC_Os02g34270, LOC_Os02g34300,
LOC_Os02g34310, LOC_Os02g34360, LOC_Os02g34490, LOC_Os02g34580, LOC_Os02g34610, LOC_Os02g34690, LOC_Os02g34770, LOC_Os02g34780, LOC_Os02g34790, LOC_Os02g34810, LOC_Os02g34930, LOC_Os02g34970, LOC_Os02g35000, LOC_Os02g35010, LOC_Os02g35020, LOC_Os02g35070, LOC_Os02g35090, LOC_Os02g35100, LOC_Os02g35140, LOC_Os02g35190, LOC_Os02g35200, LOC_Os02g35230, LOC_Os02g35250, LOC_Os02g35270, LOC_Os02g35320,
LOC_Os02g35470, LOC_Os02g35490, LOC_Os02g35500, LOC_Os02g35530, LOC_Os02g35620, LOC_Os02g35630, LOC_Os02g35660, LOC_Os02g35700, LOC_Os02g35720, LOC_Os02g35760, LOC_Os02g35860, LOC_Os02g35870, LOC_Os02g35890, LOC_Os02g35900, LOC_Os02g35980, LOC_Os02g36030, LOC_Os02g36110, LOC_Os02g36130, LOC_Os02g36160, LOC_Os02g36170, LOC_Os02g36180, LOC_Os02g36210, LOC_Os02g36230, LOC_Os02g36285, LOC_Os02g36310,
LOC_Os02g36360, LOC_Os02g36414, LOC_Os02g36500, LOC_Os02g36520, LOC_Os02g36700, LOC_Os02g36740, LOC_Os02g36760, LOC_Os02g36770, LOC_Os02g36800, LOC_Os02g36840, LOC_Os02g36880, LOC_Os02g36890, LOC_Os02g37030, LOC_Os02g37080, LOC_Os02g37094, LOC_Os02g37130, LOC_Os02g37170, LOC_Os02g37180, LOC_Os02g37309, LOC_Os02g37360, LOC_Os02g37380, LOC_Os02g37440, LOC_Os02g37470, LOC_Os02g37570, LOC_Os02g37580,
LOC_Os02g37600, LOC_Os02g37654, LOC_Os02g37800, LOC_Os02g37856, LOC_Os02g37880, LOC_Os02g37910, LOC_Os02g37930, LOC_Os02g37940, LOC_Os02g37950, LOC_Os02g37960, LOC_Os02g38000, LOC_Os02g38020, LOC_Os02g38029, LOC_Os02g38100, LOC_Os02g38140, LOC_Os02g38190, LOC_Os02g38250, LOC_Os02g38310, LOC_Os02g38320, LOC_Os02g38380, LOC_Os02g38420, LOC_Os02g38430, LOC_Os02g38440, LOC_Os02g38470, LOC_Os02g38740,
LOC_Os02g38750, LOC_Os02g38760, LOC_Os02g38780, LOC_Os02g38800, LOC_Os02g38820, LOC_Os02g38870, LOC_Os02g38910, LOC_Os02g38940, LOC_Os02g39000, LOC_Os02g39030, LOC_Os02g39080, LOC_Os02g39140, LOC_Os02g39200, LOC_Os02g39260, LOC_Os02g39310, LOC_Os02g39380, LOC_Os02g39400, LOC_Os02g39420, LOC_Os02g39430, LOC_Os02g39450, LOC_Os02g39500, LOC_Os02g39530, LOC_Os02g39680, LOC_Os02g39710, LOC_Os02g39790,
LOC_Os02g39800, LOC_Os02g39840, LOC_Os02g39850, LOC_Os02g39890, LOC_Os02g39910, LOC_Os02g39950, LOC_Os02g40040, LOC_Os02g40120, LOC_Os02g40160, LOC_Os02g40310, LOC_Os02g40330, LOC_Os02g40340, LOC_Os02g40430, LOC_Os02g40460, LOC_Os02g40480, LOC_Os02g40514, LOC_Os02g40530, LOC_Os02g40650, LOC_Os02g40690, LOC_Os02g40770, LOC_Os02g40784, LOC_Os02g40800, LOC_Os02g40830, LOC_Os02g40870, LOC_Os02g41630,
LOC_Os02g41730, LOC_Os02g41750, LOC_Os02g41770, LOC_Os02g41780, LOC_Os02g41810, LOC_Os02g41880, LOC_Os02g41890, LOC_Os02g41900, LOC_Os02g42000, LOC_Os02g42120, LOC_Os02g42300, LOC_Os02g42370, LOC_Os02g42374, LOC_Os02g42520, LOC_Os02g42740, LOC_Os02g42780, LOC_Os02g42810, LOC_Os02g42850, LOC_Os02g42860, LOC_Os02g42880, LOC_Os02g43120, LOC_Os02g43130, LOC_Os02g43180, LOC_Os02g43194, LOC_Os02g43290,
LOC_Os02g43360, LOC_Os02g43510, LOC_Os02g43640, LOC_Os02g43690, LOC_Os02g43710, LOC_Os02g43720, LOC_Os02g43740, LOC_Os02g43760, LOC_Os02g43840, LOC_Os02g43870, LOC_Os02g43912, LOC_Os02g44020, LOC_Os02g44080, LOC_Os02g44130, LOC_Os02g44140, LOC_Os02g44230, LOC_Os02g44235, LOC_Os02g44280, LOC_Os02g44290, LOC_Os02g44300, LOC_Os02g44360, LOC_Os02g44370, LOC_Os02g44430, LOC_Os02g44570, LOC_Os02g44630,
LOC_Os02g44642, LOC_Os02g44730, LOC_Os02g44810, LOC_Os02g44840, LOC_Os02g44920, LOC_Os02g44930, LOC_Os02g45010, LOC_Os02g45020, LOC_Os02g45100, LOC_Os02g45110, LOC_Os02g45130, LOC_Os02g45140, LOC_Os02g45170, LOC_Os02g45270, LOC_Os02g45320, LOC_Os02g45344, LOC_Os02g45360, LOC_Os02g45380, LOC_Os02g45400, LOC_Os02g45410, LOC_Os02g45440, LOC_Os02g45460, LOC_Os02g45510, LOC_Os02g45590, LOC_Os02g45790,
LOC_Os02g45880, LOC_Os02g45920, LOC_Os02g45930, LOC_Os02g46030, LOC_Os02g46070, LOC_Os02g46100, LOC_Os02g46110, LOC_Os02g46200, LOC_Os02g46340, LOC_Os02g46350, LOC_Os02g46460, LOC_Os02g46480, LOC_Os02g46490, LOC_Os02g46640, LOC_Os02g46660, LOC_Os02g46740, LOC_Os02g46770, LOC_Os02g46810, LOC_Os02g46880, LOC_Os02g46940, LOC_Os02g46956, LOC_Os02g47020, LOC_Os02g47030, LOC_Os02g47040, LOC_Os02g47060,
LOC_Os02g47070, LOC_Os02g47120, LOC_Os02g47170, LOC_Os02g47220, LOC_Os02g47240, LOC_Os02g47340, LOC_Os02g47360, LOC_Os02g47410, LOC_Os02g47420, LOC_Os02g47500, LOC_Os02g47530, LOC_Os02g47580, LOC_Os02g47610, LOC_Os02g47640, LOC_Os02g47660, LOC_Os02g47760, LOC_Os02g47850, LOC_Os02g47870, LOC_Os02g48020, LOC_Os02g48040, LOC_Os02g48070, LOC_Os02g48184, LOC_Os02g48210, LOC_Os02g48320, LOC_Os02g48330,
LOC_Os02g48370, LOC_Os02g48390, LOC_Os02g48420, LOC_Os02g48470, LOC_Os02g48480, LOC_Os02g48600, LOC_Os02g48610, LOC_Os02g48620, LOC_Os02g48670, LOC_Os02g48680, LOC_Os02g48690, LOC_Os02g48700, LOC_Os02g48740, LOC_Os02g48770, LOC_Os02g48780, LOC_Os02g48800, LOC_Os02g48810, LOC_Os02g48840, LOC_Os02g48980, LOC_Os02g49080, LOC_Os02g49090, LOC_Os02g49130, LOC_Os02g49160, LOC_Os02g49180, LOC_Os02g49190,
LOC_Os02g49200, LOC_Os02g49210, LOC_Os02g49240, LOC_Os02g49270, LOC_Os02g49310, LOC_Os02g49460, LOC_Os02g49550, LOC_Os02g49570, LOC_Os02g49640, LOC_Os02g49720, LOC_Os02g49740, LOC_Os02g49760, LOC_Os02g49770, LOC_Os02g49870, LOC_Os02g49950, LOC_Os02g49992, LOC_Os02g50250, LOC_Os02g50270, LOC_Os02g50350, LOC_Os02g50640, LOC_Os02g50730, LOC_Os02g50790, LOC_Os02g50810, LOC_Os02g50820, LOC_Os02g50830,
LOC_Os02g50850, LOC_Os02g50980, LOC_Os02g50990, LOC_Os02g51020, LOC_Os02g51040, LOC_Os02g51160, LOC_Os02g51250, LOC_Os02g51290, LOC_Os02g51330, LOC_Os02g51340, LOC_Os02g51404, LOC_Os02g51420, LOC_Os02g51480, LOC_Os02g51490, LOC_Os02g51590, LOC_Os02g51600, LOC_Os02g51670, LOC_Os02g51730, LOC_Os02g51780, LOC_Os02g52020, LOC_Os02g52100, LOC_Os02g52120, LOC_Os02g52160, LOC_Os02g52230, LOC_Os02g52260,
LOC_Os02g52330, LOC_Os02g52380, LOC_Os02g52410, LOC_Os02g52490, LOC_Os02g52590, LOC_Os02g52790, LOC_Os02g52880, LOC_Os02g52910, LOC_Os02g52990, LOC_Os02g53000, LOC_Os02g53090, LOC_Os02g53110, LOC_Os02g53150, LOC_Os02g53240, LOC_Os02g53290, LOC_Os02g53340, LOC_Os02g53380, LOC_Os02g53480, LOC_Os02g53500, LOC_Os02g53510, LOC_Os02g53550, LOC_Os02g53620, LOC_Os02g53650, LOC_Os02g53710, LOC_Os02g53720,
LOC_Os02g53790, LOC_Os02g53830, LOC_Os02g53910, LOC_Os02g54010, LOC_Os02g54160, LOC_Os02g54230, LOC_Os02g54254, LOC_Os02g54290, LOC_Os02g54300, LOC_Os02g54330, LOC_Os02g54340, LOC_Os02g54440, LOC_Os02g54470, LOC_Os02g54500, LOC_Os02g54580, LOC_Os02g54590, LOC_Os02g54600, LOC_Os02g54690, LOC_Os02g54710, LOC_Os02g54770, LOC_Os02g54780, LOC_Os02g54820, LOC_Os02g54830, LOC_Os02g54880, LOC_Os02g54890,
LOC_Os02g54900, LOC_Os02g54920, LOC_Os02g54950, LOC_Os02g54970, LOC_Os02g54990, LOC_Os02g55050, LOC_Os02g55090, LOC_Os02g55110, LOC_Os02g55134, LOC_Os02g55140, LOC_Os02g55240, LOC_Os02g55250, LOC_Os02g55290, LOC_Os02g55300, LOC_Os02g55320, LOC_Os02g55430, LOC_Os02g55470, LOC_Os02g55480, LOC_Os02g55510, LOC_Os02g55520, LOC_Os02g55560, LOC_Os02g55570, LOC_Os02g55610, LOC_Os02g55630, LOC_Os02g55670,
LOC_Os02g55880, LOC_Os02g55900, LOC_Os02g55950, LOC_Os02g56100, LOC_Os02g56120, LOC_Os02g56130, LOC_Os02g56140, LOC_Os02g56170, LOC_Os02g56260, LOC_Os02g56270, LOC_Os02g56280, LOC_Os02g56290, LOC_Os02g56300, LOC_Os02g56390, LOC_Os02g56480, LOC_Os02g56500, LOC_Os02g56510, LOC_Os02g56530, LOC_Os02g56540, LOC_Os02g56560, LOC_Os02g56590, LOC_Os02g56630, LOC_Os02g56750, LOC_Os02g56840, LOC_Os02g57000,
LOC_Os02g57020, LOC_Os02g57030, LOC_Os02g57190, LOC_Os02g57200, LOC_Os02g57260, LOC_Os02g57270, LOC_Os02g57370, LOC_Os02g57390, LOC_Os02g57410, LOC_Os02g57460, LOC_Os02g57470, LOC_Os02g57480, LOC_Os02g57490, LOC_Os02g57550, LOC_Os02g57590, LOC_Os02g57610, LOC_Os02g57620, LOC_Os02g57630, LOC_Os02g57660, LOC_Os02g57710, LOC_Os02g57750, LOC_Os02g57770, LOC_Os02g57780, LOC_Os02g57800, LOC_Os02g57830,
LOC_Os02g57840, LOC_Os02g57860, LOC_Os02g57910, LOC_Os02g57924, LOC_Os02g57940, LOC_Os02g57965, LOC_Os02g58030, LOC_Os02g58090, LOC_Os02g58120, LOC_Os02g58150, LOC_Os02g58180, LOC_Os02g58210, LOC_Os02g58250, LOC_Os02g58260, LOC_Os02g58270, LOC_Os02g58280, LOC_Os02g58340, LOC_Os02g58360, LOC_Os02g58470, LOC_Os02g58490, LOC_Os02g58554, LOC_Os02g58570, LOC_Os02g58600, LOC_Os02g58640, LOC_Os02g58650,
LOC_Os02g58660, LOC_Os02g58680, LOC_Os02g58790, LOC_Os03g01012, LOC_Os03g01016, LOC_Os03g01018, LOC_Os03g01020, LOC_Os03g01040, LOC_Os03g01130, LOC_Os03g01190, LOC_Os03g01222, LOC_Os03g01260, LOC_Os03g01280, LOC_Os03g01360, LOC_Os03g01410, LOC_Os03g01442, LOC_Os03g01490, LOC_Os03g01500, LOC_Os03g01570, LOC_Os03g01590, LOC_Os03g01630, LOC_Os03g01640, LOC_Os03g01660, LOC_Os03g01684, LOC_Os03g01730,
LOC_Os03g01750, LOC_Os03g01790, LOC_Os03g01840, LOC_Os03g01850, LOC_Os03g01860, LOC_Os03g01910, LOC_Os03g01920, LOC_Os03g01950, LOC_Os03g02080, LOC_Os03g02110, LOC_Os03g02130, LOC_Os03g02150, LOC_Os03g02170, LOC_Os03g02180, LOC_Os03g02190, LOC_Os03g02240, LOC_Os03g02255, LOC_Os03g02260, LOC_Os03g02270, LOC_Os03g02330, LOC_Os03g02440, LOC_Os03g02514, LOC_Os03g02550, LOC_Os03g02560, LOC_Os03g02580,
LOC_Os03g02650, LOC_Os03g02710, LOC_Os03g02820, LOC_Os03g02860, LOC_Os03g02910, LOC_Os03g02920, LOC_Os03g03034, LOC_Os03g03050, LOC_Os03g03140, LOC_Os03g03150, LOC_Os03g03164, LOC_Os03g03180, LOC_Os03g03210, LOC_Os03g03270, LOC_Os03g03410, LOC_Os03g03430, LOC_Os03g03440, LOC_Os03g03450, LOC_Os03g03750, LOC_Os03g03800, LOC_Os03g03830, LOC_Os03g04060, LOC_Os03g04220, LOC_Os03g04250, LOC_Os03g04390,
LOC_Os03g04410, LOC_Os03g04420, LOC_Os03g04430, LOC_Os03g04460, LOC_Os03g04470, LOC_Os03g04520, LOC_Os03g04600, LOC_Os03g04610, LOC_Os03g04660, LOC_Os03g04720, LOC_Os03g04830, LOC_Os03g04860, LOC_Os03g04900, LOC_Os03g05030, LOC_Os03g05070, LOC_Os03g05110, LOC_Os03g05250, LOC_Os03g05260, LOC_Os03g05290, LOC_Os03g05370, LOC_Os03g05400, LOC_Os03g05470, LOC_Os03g05480, LOC_Os03g05530, LOC_Os03g05540,
LOC_Os03g05630, LOC_Os03g05720, LOC_Os03g05750, LOC_Os03g05760, LOC_Os03g05800, LOC_Os03g05840, LOC_Os03g05900, LOC_Os03g05930, LOC_Os03g05960, LOC_Os03g05990, LOC_Os03g06070, LOC_Os03g06170, LOC_Os03g06220, LOC_Os03g06240, LOC_Os03g06250, LOC_Os03g06260, LOC_Os03g06330, LOC_Os03g06350, LOC_Os03g06379, LOC_Os03g06390, LOC_Os03g06410, LOC_Os03g06460, LOC_Os03g06470, LOC_Os03g06570, LOC_Os03g06630,
LOC_Os03g06690, LOC_Os03g06730, LOC_Os03g06870, LOC_Os03g06980, LOC_Os03g07050, LOC_Os03g07080, LOC_Os03g07130, LOC_Os03g07200, LOC_Os03g07250, LOC_Os03g07310, LOC_Os03g07360, LOC_Os03g07370, LOC_Os03g07420, LOC_Os03g07450, LOC_Os03g07470, LOC_Os03g07530, LOC_Os03g07560, LOC_Os03g07570, LOC_Os03g07650, LOC_Os03g07820, LOC_Os03g07870, LOC_Os03g07880, LOC_Os03g07990, LOC_Os03g08260, LOC_Os03g08290,
LOC_Os03g08300, LOC_Os03g08550, LOC_Os03g08580, LOC_Os03g08624, LOC_Os03g08740, LOC_Os03g08830, LOC_Os03g08860, LOC_Os03g08880, LOC_Os03g08940, LOC_Os03g08970, LOC_Os03g08999, LOC_Os03g09080, LOC_Os03g09090, LOC_Os03g09130, LOC_Os03g09140, LOC_Os03g09260, LOC_Os03g09270, LOC_Os03g09300, LOC_Os03g09840, LOC_Os03g09870, LOC_Os03g09880, LOC_Os03g09970, LOC_Os03g10100, LOC_Os03g10170, LOC_Os03g10200,
LOC_Os03g10240, LOC_Os03g10380, LOC_Os03g10510, LOC_Os03g10520, LOC_Os03g10530, LOC_Os03g10620, LOC_Os03g10680, LOC_Os03g10760, LOC_Os03g10770, LOC_Os03g10780, LOC_Os03g10800, LOC_Os03g10870, LOC_Os03g10890, LOC_Os03g10910, LOC_Os03g11010, LOC_Os03g11040, LOC_Os03g11110, LOC_Os03g11130, LOC_Os03g11140, LOC_Os03g11150, LOC_Os03g11230, LOC_Os03g11250, LOC_Os03g11300, LOC_Os03g11310, LOC_Os03g11330,
LOC_Os03g11370, LOC_Os03g11510, LOC_Os03g11520, LOC_Os03g11580, LOC_Os03g11600, LOC_Os03g11640, LOC_Os03g11660, LOC_Os03g11690, LOC_Os03g11780, LOC_Os03g11790, LOC_Os03g11810, LOC_Os03g11890, LOC_Os03g11970, LOC_Os03g12020, LOC_Os03g12220, LOC_Os03g12238, LOC_Os03g12250, LOC_Os03g12280, LOC_Os03g12290, LOC_Os03g12330, LOC_Os03g12340, LOC_Os03g12350, LOC_Os03g12370, LOC_Os03g12460, LOC_Os03g12500,
LOC_Os03g12530, LOC_Os03g12550, LOC_Os03g12590, LOC_Os03g12620, LOC_Os03g12700, LOC_Os03g12720, LOC_Os03g12820, LOC_Os03g12840, LOC_Os03g12930, LOC_Os03g12970, LOC_Os03g13010, LOC_Os03g13020, LOC_Os03g13120, LOC_Os03g13170, LOC_Os03g13240, LOC_Os03g13260, LOC_Os03g13274, LOC_Os03g13380, LOC_Os03g13460, LOC_Os03g13600, LOC_Os03g13660, LOC_Os03g13720, LOC_Os03g13730, LOC_Os03g13740, LOC_Os03g13750,
LOC_Os03g13760, LOC_Os03g13770, LOC_Os03g13800, LOC_Os03g13820, LOC_Os03g13840, LOC_Os03g13870, LOC_Os03g13976, LOC_Os03g14000, LOC_Os03g14030, LOC_Os03g14090, LOC_Os03g14100, LOC_Os03g14110, LOC_Os03g14120, LOC_Os03g14205, LOC_Os03g14220, LOC_Os03g14610, LOC_Os03g14700, LOC_Os03g14710, LOC_Os03g14790, LOC_Os03g14820, LOC_Os03g14850, LOC_Os03g14890, LOC_Os03g14910, LOC_Os03g15230, LOC_Os03g15270,
LOC_Os03g15430, LOC_Os03g15550, LOC_Os03g15560, LOC_Os03g15570, LOC_Os03g15590, LOC_Os03g15680, LOC_Os03g15690, LOC_Os03g15710, LOC_Os03g15720, LOC_Os03g15860, LOC_Os03g15870, LOC_Os03g15880, LOC_Os03g15890, LOC_Os03g16010, LOC_Os03g16110, LOC_Os03g16130, LOC_Os03g16140, LOC_Os03g16150, LOC_Os03g16210, LOC_Os03g16400, LOC_Os03g16440, LOC_Os03g16550, LOC_Os03g16560, LOC_Os03g16570, LOC_Os03g16610,
LOC_Os03g16700, LOC_Os03g16750, LOC_Os03g16760, LOC_Os03g16770, LOC_Os03g16850, LOC_Os03g16880, LOC_Os03g16890, LOC_Os03g16920, LOC_Os03g17100, LOC_Os03g17120, LOC_Os03g17174, LOC_Os03g17240, LOC_Os03g17490, LOC_Os03g17530, LOC_Os03g17540, LOC_Os03g17560, LOC_Os03g17570, LOC_Os03g17700, LOC_Os03g17710, LOC_Os03g17730, LOC_Os03g17740, LOC_Os03g17760, LOC_Os03g17780, LOC_Os03g17830, LOC_Os03g17840,
LOC_Os03g17860, LOC_Os03g17910, LOC_Os03g17960, LOC_Os03g17990, LOC_Os03g18030, LOC_Os03g18040, LOC_Os03g18170, LOC_Os03g18180, LOC_Os03g18190, LOC_Os03g18210, LOC_Os03g18250, LOC_Os03g18340, LOC_Os03g18350, LOC_Os03g18360, LOC_Os03g18370, LOC_Os03g18380, LOC_Os03g18390, LOC_Os03g18530, LOC_Os03g18590, LOC_Os03g18640, LOC_Os03g18700, LOC_Os03g18760, LOC_Os03g18870, LOC_Os03g18900, LOC_Os03g18910,
LOC_Os03g18980, LOC_Os03g19059, LOC_Os03g19180, LOC_Os03g19200, LOC_Os03g19210, LOC_Os03g19220, LOC_Os03g19250, LOC_Os03g19280, LOC_Os03g19310, LOC_Os03g19350, LOC_Os03g19390, LOC_Os03g19400, LOC_Os03g19410, LOC_Os03g19470, LOC_Os03g19560, LOC_Os03g19570, LOC_Os03g19630, LOC_Os03g19650, LOC_Os03g19660, LOC_Os03g19680, LOC_Os03g19850, LOC_Os03g19990, LOC_Os03g20060, LOC_Os03g20150, LOC_Os03g20170,
LOC_Os03g20180, LOC_Os03g20410, LOC_Os03g20450, LOC_Os03g20470, LOC_Os03g20530, LOC_Os03g20560, LOC_Os03g20570, LOC_Os03g20590, LOC_Os03g20610, LOC_Os03g20620, LOC_Os03g20640, LOC_Os03g20650, LOC_Os03g20730, LOC_Os03g20750, LOC_Os03g20870, LOC_Os03g20910, LOC_Os03g21030, LOC_Os03g21040, LOC_Os03g21060, LOC_Os03g21070, LOC_Os03g21120, LOC_Os03g21230, LOC_Os03g21290, LOC_Os03g21320, LOC_Os03g21360,
LOC_Os03g21419, LOC_Os03g21510, LOC_Os03g21550, LOC_Os03g21590, LOC_Os03g21660, LOC_Os03g21670, LOC_Os03g21710, LOC_Os03g21730, LOC_Os03g21740, LOC_Os03g21750, LOC_Os03g21790, LOC_Os03g21820, LOC_Os03g21840, LOC_Os03g21900, LOC_Os03g21970, LOC_Os03g21990, LOC_Os03g21999, LOC_Os03g22110, LOC_Os03g22150, LOC_Os03g22210, LOC_Os03g22220, LOC_Os03g22230, LOC_Os03g22259, LOC_Os03g22340, LOC_Os03g22360,
LOC_Os03g22410, LOC_Os03g22420, LOC_Os03g22430, LOC_Os03g22460, LOC_Os03g22490, LOC_Os03g22610, LOC_Os03g22620, LOC_Os03g22634, LOC_Os03g22655, LOC_Os03g22670, LOC_Os03g22690, LOC_Os03g22720, LOC_Os03g22730, LOC_Os03g22770, LOC_Os03g22790, LOC_Os03g22800, LOC_Os03g22820, LOC_Os03g22830, LOC_Os03g22870, LOC_Os03g22880, LOC_Os03g22890, LOC_Os03g22930, LOC_Os03g22980, LOC_Os03g23050, LOC_Os03g23080,
LOC_Os03g23110, LOC_Os03g23120, LOC_Os03g23900, LOC_Os03g23920, LOC_Os03g23935, LOC_Os03g24020, LOC_Os03g24060, LOC_Os03g24070, LOC_Os03g24220, LOC_Os03g24280, LOC_Os03g24320, LOC_Os03g24339, LOC_Os03g24380, LOC_Os03g24430, LOC_Os03g24510, LOC_Os03g24520, LOC_Os03g24560, LOC_Os03g24710, LOC_Os03g24720, LOC_Os03g24730, LOC_Os03g24750, LOC_Os03g24760, LOC_Os03g24810, LOC_Os03g24844, LOC_Os03g24860,
LOC_Os03g24900, LOC_Os03g24910, LOC_Os03g24990, LOC_Os03g25010, LOC_Os03g25050, LOC_Os03g25070, LOC_Os03g25110, LOC_Os03g25330, LOC_Os03g25394, LOC_Os03g25460, LOC_Os03g25490, LOC_Os03g25510, LOC_Os03g25610, LOC_Os03g25640, LOC_Os03g25670, LOC_Os03g25770, LOC_Os03g25790, LOC_Os03g25810, LOC_Os03g25900, LOC_Os03g26000, LOC_Os03g26070, LOC_Os03g26090, LOC_Os03g26229, LOC_Os03g26329, LOC_Os03g26450,
LOC_Os03g26460, LOC_Os03g26470, LOC_Os03g26500, LOC_Os03g26620, LOC_Os03g26650, LOC_Os03g26720, LOC_Os03g26784, LOC_Os03g26791, LOC_Os03g26840, LOC_Os03g26910, LOC_Os03g26960, LOC_Os03g26980, LOC_Os03g26990, LOC_Os03g27019, LOC_Os03g27030, LOC_Os03g27040, LOC_Os03g27060, LOC_Os03g27160, LOC_Os03g27250, LOC_Os03g27260, LOC_Os03g27320, LOC_Os03g27390, LOC_Os03g27680, LOC_Os03g27770, LOC_Os03g27800,
LOC_Os03g27830, LOC_Os03g27840, LOC_Os03g27870, LOC_Os03g27980, LOC_Os03g28090, LOC_Os03g28120, LOC_Os03g28170, LOC_Os03g28230, LOC_Os03g28330, LOC_Os03g28350, LOC_Os03g28420, LOC_Os03g28960, LOC_Os03g29010, LOC_Os03g29170, LOC_Os03g29220, LOC_Os03g29250, LOC_Os03g29280, LOC_Os03g29770, LOC_Os03g29830, LOC_Os03g29850, LOC_Os03g29900, LOC_Os03g29920, LOC_Os03g29980, LOC_Os03g30000, LOC_Os03g30060,
LOC_Os03g30130, LOC_Os03g30150, LOC_Os03g30260, LOC_Os03g30264, LOC_Os03g30290, LOC_Os03g30300, LOC_Os03g30400, LOC_Os03g30410, LOC_Os03g30580, LOC_Os03g30780, LOC_Os03g30880, LOC_Os03g30890, LOC_Os03g30920, LOC_Os03g30970, LOC_Os03g31000, LOC_Os03g31010, LOC_Os03g31044, LOC_Os03g31070, LOC_Os03g31120, LOC_Os03g31180, LOC_Os03g31290, LOC_Os03g31360, LOC_Os03g31540, LOC_Os03g31542, LOC_Os03g31546,
LOC_Os03g31550, LOC_Os03g31706, LOC_Os03g31790, LOC_Os03g31880, LOC_Os03g31980, LOC_Os03g32010, LOC_Os03g32100, LOC_Os03g32119, LOC_Os03g32170, LOC_Os03g32290, LOC_Os03g32380, LOC_Os03g32420, LOC_Os03g32430, LOC_Os03g32460, LOC_Os03g32499, LOC_Os03g32630, LOC_Os03g32790, LOC_Os03g33390, LOC_Os03g33570, LOC_Os03g33680, LOC_Os03g33690, LOC_Os03g33828, LOC_Os03g34160, LOC_Os03g34180, LOC_Os03g34190,
LOC_Os03g34200, LOC_Os03g34280, LOC_Os03g34300, LOC_Os03g34310, LOC_Os03g34320, LOC_Os03g35330, LOC_Os03g35340, LOC_Os03g35440, LOC_Os03g35510, LOC_Os03g35640, LOC_Os03g35849, LOC_Os03g35910, LOC_Os03g35980, LOC_Os03g36000, LOC_Os03g36130, LOC_Os03g36160, LOC_Os03g36180, LOC_Os03g36370, LOC_Os03g36490, LOC_Os03g36550, LOC_Os03g36630, LOC_Os03g36740, LOC_Os03g36750, LOC_Os03g36760, LOC_Os03g36830,
LOC_Os03g36960, LOC_Os03g37290, LOC_Os03g37330, LOC_Os03g37377, LOC_Os03g37411, LOC_Os03g37630, LOC_Os03g37790, LOC_Os03g37800, LOC_Os03g37810, LOC_Os03g37869, LOC_Os03g37890, LOC_Os03g37920, LOC_Os03g37930, LOC_Os03g37950, LOC_Os03g37970, LOC_Os03g38010, LOC_Os03g38094, LOC_Os03g38400, LOC_Os03g38450, LOC_Os03g38470, LOC_Os03g38570, LOC_Os03g38680, LOC_Os03g38830, LOC_Os03g38860, LOC_Os03g38930,
LOC_Os03g38950, LOC_Os03g38990, LOC_Os03g39190, LOC_Os03g39230, LOC_Os03g39330, LOC_Os03g39520, LOC_Os03g39540, LOC_Os03g39640, LOC_Os03g39850, LOC_Os03g39860, LOC_Os03g39890, LOC_Os03g40040, LOC_Os03g40070, LOC_Os03g40100, LOC_Os03g40170, LOC_Os03g40300, LOC_Os03g40310, LOC_Os03g40360, LOC_Os03g40390, LOC_Os03g40400, LOC_Os03g40520, LOC_Os03g40540, LOC_Os03g40670, LOC_Os03g40725, LOC_Os03g40830

Regulon: LOC_Os03g60630 targets
